Organism: Gilliamella apis. Proteins placed by automatic annotation (unreviewed entries).

Sub-pathway: L-asparagine from L-aspartate (ammonia route)
Step 1 of 1: aspartate--ammonia ligase (EC 6.3.1.1). Genes: asnA (DKK78_07550, A0A2V4DPN8)
  L-aspartate + NH4(+) + ATP = L-asparagine + AMP + diphosphate + H(+) [RHEA:11372]

Pathway: L-asparagine biosynthesis (amino-acid biosynthesis) in Gilliamella apis.
